Pathway: Butanoate metabolism - Brevundimonas diminuta
KEGG pathway bdm00650
Organism: Brevundimonas diminuta (Prokaryotes > Bacteria > Alphaproteobacteria > Brevundimonas)
Genes are placed on KEGG's reference pathway by orthology. The organism may not use every step.
Class: Metabolism > Carbohydrate metabolism

[Ketone body biosynthesis, acetyl-CoA => acetoacetate/3-hydroxybutyrate/acetone (module M00088, partly present)]
1. Acetyl-CoA <=> Acetoacetyl-CoA. 2 Acetyl-CoA <=> CoA + Acetoacetyl-CoA (R00238, EC 2.3.1.9). Catalysed by acetyl-CoA C-acetyltransferase: EQG53_13470, EQG53_15790, EQG53_06340, EQG53_02790.
2. Acetoacetyl-CoA + Acetyl-CoA => (S)-3-Hydroxy-3-methylglutaryl-CoA. Reaction R01978. No gene is listed for this step.
3. (S)-3-Hydroxy-3-methylglutaryl-CoA => Acetoacetate + Acetyl-CoA. (S)-3-Hydroxy-3-methylglutaryl-CoA <=> Acetyl-CoA + Acetoacetate (R01360, EC 4.1.3.4). Catalysed by hydroxymethylglutaryl-CoA lyase: EQG53_06310.
4. Acetoacetate <=> (R)-3-Hydroxybutanoate. (R)-3-Hydroxybutanoate + NAD+ <=> Acetoacetate + NADH + H+ (R01361, EC 1.1.1.30). Catalysed by 3-hydroxybutyrate dehydrogenase: EQG53_11325.
5. From the product of step 3: Acetoacetate => Acetone. Reaction R01366. No gene is listed for this step.

[Further reactions]
  Succinate semialdehyde => Succinate. Succinate semialdehyde + NAD+ + H2O <=> Succinate + NADH + H+ (R00713, EC 1.2.1.16). Catalysed by succinate-semialdehyde dehydrogenase / glutarate-semialdehyde dehydrogenase: EQG53_12330, EQG53_00090.
  Succinate semialdehyde => Succinate. Succinate semialdehyde + NADP+ + H2O <=> Succinate + NADPH + H+ (R00714, EC 1.2.1.16, 1.2.1.79). Catalysed by succinate-semialdehyde dehydrogenase / glutarate-semialdehyde dehydrogenase: EQG53_12330, EQG53_00090.
  Acetoacetate <=> Acetoacetyl-CoA. Succinyl-CoA + Acetoacetate <=> Succinate + Acetoacetyl-CoA (R00410, EC 2.8.3.5). Catalysed by 3-oxoacid CoA-transferase subunit A: EQG53_15695; 3-oxoacid CoA-transferase subunit B: EQG53_15700.
  Succinate <=> Fumarate. Quinone + Succinate <=> Hydroquinone + Fumarate (R02164, EC 1.3.5.1). Catalysed by succinate dehydrogenase flavoprotein subunit: EQG53_03700; succinate dehydrogenase iron-sulfur subunit: EQG53_03705; succinate dehydrogenase cytochrome b subunit: sdhC (EQG53_03690); succinate dehydrogenase membrane anchor subunit: EQG53_03695.
  Pyruvate => (S)-2-Acetolactate. (S)-2-Acetolactate + CO2 <=> 2 Pyruvate (R00226, EC 2.2.1.6). Catalysed by acetolactate synthase I/II/III large subunit: EQG53_04895, EQG53_01475; acetolactate synthase II small subunit: EQG53_04890.
  (R)-Acetoin <=> (R,R)-Butane-2,3-diol. (R,R)-Butane-2,3-diol + NAD+ <=> (R)-Acetoin + NADH + H+ (R02946, EC 1.1.1.4). Catalysed by meso-butanediol dehydrogenase / (S,S)-butanediol dehydrogenase / diacetyl reductase: EQG53_13335, EQG53_12340.
  Diacetyl => (R)-Acetoin. (R)-Acetoin + NAD+ <=> Diacetyl + NADH + H+ (R02855, EC 1.1.1.303). Catalysed by meso-butanediol dehydrogenase / (S,S)-butanediol dehydrogenase / diacetyl reductase: EQG53_13335, EQG53_12340.
  Diacetyl => (S)-Acetoin. Diacetyl + NADH + H+ <=> (S)-Acetoin + NAD+ (R09078, EC 1.1.1.304). Catalysed by meso-butanediol dehydrogenase / (S,S)-butanediol dehydrogenase / diacetyl reductase: EQG53_13335, EQG53_12340.
  (S)-Acetoin <=> (S,S)-Butane-2,3-diol. (S,S)-Butane-2,3-diol + NAD+ <=> (S)-Acetoin + NADH + H+ (R03707, EC 1.1.1.76). Catalysed by meso-butanediol dehydrogenase / (S,S)-butanediol dehydrogenase / diacetyl reductase: EQG53_13335, EQG53_12340.
  Crotonoyl-CoA <=> (S)-3-Hydroxybutanoyl-CoA. (S)-3-Hydroxybutanoyl-CoA <=> Crotonoyl-CoA + H2O (R03026, EC 4.2.1.17). Catalysed by 3-hydroxyacyl-CoA dehydrogenase / enoyl-CoA hydratase / 3-hydroxybutyryl-CoA epimerase: EQG53_02795.
  (S)-3-Hydroxybutanoyl-CoA <=> Acetoacetyl-CoA. (S)-3-Hydroxybutanoyl-CoA + NAD+ <=> Acetoacetyl-CoA + NADH + H+ (R01975, EC 1.1.1.35). Catalysed by 3-hydroxyacyl-CoA dehydrogenase / enoyl-CoA hydratase / 3-hydroxybutyryl-CoA epimerase: EQG53_02795.
  (S)-3-Hydroxybutanoyl-CoA <=> Acetoacetyl-CoA. (S)-3-Hydroxybutanoyl-CoA + NADP+ <=> Acetoacetyl-CoA + NADPH + H+ (R01976, EC 1.1.1.157). Catalysed by 3-hydroxybutyryl-CoA dehydrogenase: EQG53_04800.
  (S)-3-Hydroxybutanoyl-CoA <=> (R)-3-Hydroxybutanoyl-CoA (R03276, EC 5.1.2.3). Catalysed by 3-hydroxyacyl-CoA dehydrogenase / enoyl-CoA hydratase / 3-hydroxybutyryl-CoA epimerase: EQG53_02795.
  (R)-3-Hydroxybutanoyl-CoA <=> Acetoacetyl-CoA. (R)-3-Hydroxybutanoyl-CoA + NADP+ <=> Acetoacetyl-CoA + NADPH + H+ (R01977, EC 1.1.1.36). Catalysed by acetoacetyl-CoA reductase: phbB (EQG53_06505).
  (R)-3-Hydroxybutanoyl-CoA <=> Crotonoyl-CoA. (R)-3-Hydroxybutanoyl-CoA <=> Crotonoyl-CoA + H2O (R03027, EC 4.2.1.55). Catalysed by 3-hydroxybutyryl-CoA dehydratase: EQG53_17245.
  (R)-3-Hydroxybutanoyl-CoA <=> Poly-beta-hydroxybutyrate. n (R)-3-Hydroxybutanoyl-CoA <=> Poly-beta-hydroxybutyrate + n CoA (R04254, EC 2.3.1.304). Catalysed by poly[(R)-3-hydroxyalkanoate] polymerase subunit PhaC: phaC (EQG53_14060).
  Poly-beta-hydroxybutyrate <=> (R)-3-((R)-3-Hydroxybutanoyloxy)butanoate. Poly-beta-hydroxybutyrate + H2O <=> Poly[(R)-3-hydroxybutanoate]x + (R)-3-((R)-3-Hydroxybutanoyloxy)butanoate (R05118, EC 3.1.1.75). Catalysed by poly(3-hydroxybutyrate) depolymerase: phaZ (EQG53_04665).
  Succinyl-CoA <=> Succinate. Succinyl-CoA + Acetate <=> Acetyl-CoA + Succinate (R10343, EC 2.8.3.18). Catalysed by succinyl-CoA:acetate CoA-transferase: EQG53_14275.
  meso-2,3-Butanediol <=> (R)-Acetoin. meso-2,3-Butanediol + NAD+ <=> (R)-Acetoin + NADH + H+ (R10505, EC 1.1.1.-). Catalysed by meso-butanediol dehydrogenase / (S,S)-butanediol dehydrogenase / diacetyl reductase: EQG53_13335, EQG53_12340.
